Organism: Kaistia hirudinis. Proteins placed by automatic annotation (unreviewed entries).

Sub-pathway: FAD from FMN
Step 1 of 1: FAD synthase (EC 2.7.7.2); riboflavin kinase (EC 2.7.1.26). Genes: GGR25_001511 (A0A840ALJ2)
  FMN + ATP + H(+) = FAD + diphosphate [RHEA:17237]
  riboflavin + ATP = FMN + ADP + H(+) [RHEA:14357]

Pathway: FAD biosynthesis (cofactor biosynthesis) in Kaistia hirudinis.
